Apoptosis

Organism: Danio rerio
Source: Reactome R-DRE-109581; GO: apoptotic process (GO:0006915)

Inferred computationally, by protein orthology, from the curated human pathway; names of forms and residue numbers follow that pathway's proteins.

PMID: 14634621, 12209154, 15218528, 14561771, 4561027, 12505355, 12189384

Parent pathway: Programmed Cell Death
Child pathways:
- Caspase activation via extrinsic apoptotic signalling pathway
- Apoptotic execution phase
- Regulation of Apoptosis
- Intrinsic Pathway for Apoptosis

Participating genes (sub-pathways included) (93): A0A0R4IJE4, A0A140LGZ1, A0A140LH11, A0A8M9PY87, E7F5A4, E7F8J2, E7FAK0, E9QFU6, F1QD95, LOC100004321, R4GEY3, acin1b, apaf1, apc, apip, badb, bcap31, bcl2b, bcl2l1, bida, birc2, casp10, casp3a, casp6a, casp7, casp9, cdh1, ctnnb1, cycsb, dcc, dffa, dffb, diabloa, dnm1l, dsg2.1, dspa, fadd, faslg, fnta, gas2b, gsdmeb, gsnb, gzm3, gzm3.3, gzm3.4, h1-0, h1l1, histh1l1, hmgb1a, hmgb2a, kpnb1, lmna, lmnb1, mapk1, mapk3, nmt1a, oclna, oma1, opa1, pkp1b, pmaip1, ppp3cca, ppp3r1b, prkcda, pycard, ripk1l, satb1a, septin4a, si:ch211-212d10.1, si:ch73-368j24.11, si:ch73-368j24.12, si:ch73-74h11.1, si:dkey-10c21.1, si:dkey-23a13.17, sptan1, stk24b, stk26, tnfsf10, tradd, traf2b, viml, xiap, ywhaba, ywhabb, ywhae1, ywhag1, ywhag2, ywhah, ywhaqa, ywhaqb, zgc:110425, zgc:153405, zgc:162239